One subsystem of Psychrobacter_glaciei_S33_bc28__testmultiplegenomes_RAST_fbamodel_SEED_model (TheMEMOLab/SalmonMicrobialGenomeAtlas_SMGA), a genome-scale metabolic model of Psychrobacter glaciei: 3 reactions and 4 genes.
The model file names no subsystems; reactions are grouped by the subsystem or pathway that their identifiers have in BiGG, VMH, KEGG or MetaCyc, so a group may be only a fragment of its pathway.

- NAD + (R)-3-Hydroxybutanoate ⇌ NADH + H+ + Acetoacetate in the cytosol_0. 3 Hydroxybutanoate NAD plus oxidoreductase (EC 1.1.1.30), encoded by Psychrobacter_glaciei_S33_bc28__testmultiplegenomes.RAST.CDS.816.
- Succinyl-CoA + Acetoacetate ⇌ Succinate + Acetoacetyl-CoA in the cytosol_0. succinyl CoA acetoacetate CoA transferase (EC 2.8.3.5), encoded by Psychrobacter_glaciei_S33_bc28__testmultiplegenomes.RAST.CDS.817 or Psychrobacter_glaciei_S33_bc28__testmultiplegenomes.RAST.CDS.818.
- HMG-CoA ⇌ Acetyl-CoA + Acetoacetate in the cytosol_0. S 3 hydroxy 3 methylglutaryl CoA acetoacetate lyase acetyl CoA forming (EC 4.1.3.4), encoded by Psychrobacter_glaciei_S33_bc28__testmultiplegenomes.RAST.CDS.2172.

Subsystem: Synthesis and degradation of ketone bodies